A KEGG organism pathway
Organism: Malurus melanocephalus (red-backed fairy wren) (Eukaryotes > Animals > Birds > Passeriformes)
The steps and any description are KEGG's general ones. This genome's genes are matched to them by orthology.

## Reaction sequence 1
(1) Uracil <=> 5,6-Dihydrouracil. 5,6-Dihydrouracil + NADP+ <=> Uracil + NADPH + H+ (R00978, EC 1.3.1.2). Catalysed by dihydropyrimidine dehydrogenase (NADP+): DPYD (130577781).
(2) 5,6-Dihydrouracil <=> 3-Ureidopropionate. 5,6-Dihydrouracil + H2O <=> 3-Ureidopropionate (R02269, EC 3.5.2.2). Catalysed by dihydropyrimidinase: DPYS (130577240).
(3) 3-Ureidopropionate <=> beta-Alanine. 3-Ureidopropionate + H2O <=> beta-Alanine + CO2 + Ammonia (R00905, EC 3.5.1.6). Catalysed by beta-ureidopropionase: UPB1 (130578064).
(4) New starting compound: Thymine => (R)-5,6-Dihydrothymine. (R)-5,6-Dihydrothymine + NADP+ <=> Thymine + NADPH + H+ (R01415, EC 1.3.1.2). Catalysed by dihydropyrimidine dehydrogenase (NADP+): DPYD.
(5) (R)-5,6-Dihydrothymine => (R)-3-Ureidoisobutyrate. (R)-5,6-Dihydrothymine + H2O <=> (R)-3-Ureidoisobutyrate (R03055, EC 3.5.2.2). Catalysed by dihydropyrimidinase: DPYS.
(6) (R)-3-Ureidoisobutyrate => (R)-3-Amino-2-methylpropanoate. (R)-3-Ureidoisobutyrate + H2O <=> (R)-3-Amino-2-methylpropanoate + CO2 + Ammonia (R04666, EC 3.5.1.6). Catalysed by beta-ureidopropionase: UPB1.

## Reaction sequence 2 (genes listed for only part of it)
(1) Propanoyl-CoA <=> Propenoyl-CoA. Electron-transferring flavoprotein + Propanoyl-CoA <=> Reduced electron-transferring flavoprotein + Propenoyl-CoA (R04432, EC 1.3.8.1). Catalysed by butyryl-CoA dehydrogenase: ACADS (130578013). Alternatively: Propanoyl-CoA + Oxygen <=> Propenoyl-CoA + Hydrogen peroxide (R12356, EC 1.3.3.6). Catalysed by acyl-CoA oxidase: ACOX1 (130581079), ACOX3 (130573090).
(2) Propenoyl-CoA <=> 3-Hydroxypropionyl-CoA. 3-Hydroxypropionyl-CoA <=> Propenoyl-CoA + H2O (R03045, EC 4.2.1.17). Catalysed by enoyl-CoA hydratase: ECHS1 (130585745); enoyl-CoA hydratase / 3-hydroxyacyl-CoA dehydrogenase / 3,2-trans-enoyl-CoA isomerase: EHHADH (130581492); enoyl-CoA hydratase / long-chain 3-hydroxyacyl-CoA dehydrogenase: HADHA (130586203).
(3) 3-Hydroxypropionyl-CoA <=> 3-Hydroxypropanoate. 3-Hydroxypropanoate + CoA <=> 3-Hydroxypropionyl-CoA + H2O (R03158, EC 3.1.2.4). Catalysed by 3-hydroxyisobutyryl-CoA hydrolase: HIBCH (130578190).
(4) 3-Hydroxypropanoate <=> 3-Oxopropanoate. Reaction R01608. No gene is listed for this step.
(5) 3-Oxopropanoate => Acetyl-CoA. 3-Oxopropanoate + CoA + NAD+ <=> Acetyl-CoA + CO2 + NADH + H+ (R00705, EC 1.2.1.18, 1.2.1.27). Catalysed by malonate-semialdehyde dehydrogenase (acetylating) / methylmalonate-semialdehyde dehydrogenase: ALDH6A1 (130576124). Alternatively: 3-Oxopropanoate + CoA + NADP+ <=> Acetyl-CoA + CO2 + NADPH + H+ (R00706, EC 1.2.1.18). Catalysed by malonate-semialdehyde dehydrogenase (acetylating) / methylmalonate-semialdehyde dehydrogenase: ALDH6A1.

## Further reactions
* beta-Alanine <=> 3-Oxopropanoate. beta-Alanine + 2-Oxoglutarate <=> 3-Oxopropanoate + L-Glutamate (R00908, EC 2.6.1.19). Catalysed by 4-aminobutyrate aminotransferase / (S)-3-amino-2-methylpropionate transaminase: ABAT (130582164).
* beta-Alanine <=> beta-Alanyl-L-lysine. ATP + L-Lysine + beta-Alanine <=> ADP + Orthophosphate + beta-Alanyl-L-lysine (R00910, EC 6.3.2.11). Catalysed by carnosine synthase: CARNS1 (130580074).
* beta-Alanine => beta-Alanyl-L-arginine. ATP + L-Arginine + beta-Alanine <=> ADP + Orthophosphate + beta-Alanyl-L-arginine (R00912, EC 6.3.2.11). Catalysed by carnosine synthase: CARNS1.
* beta-Alanine => Carnosine. ATP + L-Histidine + beta-Alanine <=> ADP + Orthophosphate + Carnosine (R01164, EC 6.3.2.11). Catalysed by carnosine synthase: CARNS1.
* Carnosine => beta-Alanine + L-Histidine. Carnosine + H2O <=> beta-Alanine + L-Histidine (R01166, EC 3.4.13.18, 3.4.13.20). Catalysed by beta-Ala-His dipeptidase: CNDP1 (130573865); cytosolic nonspecific dipeptidase: CNDP2 (130573866).
* beta-Alanine => beta-Alanyl-N(pi)-methyl-L-histidine. ATP + N(pi)-Methyl-L-histidine + beta-Alanine <=> ADP + Orthophosphate + beta-Alanyl-N(pi)-methyl-L-histidine (R03286, EC 6.3.2.11). Catalysed by carnosine synthase: CARNS1.
* beta-Alanyl-N(pi)-methyl-L-histidine => beta-Alanine. beta-Alanyl-N(pi)-methyl-L-histidine + H2O <=> beta-Alanine + N(pi)-Methyl-L-histidine (R03288, EC 3.4.13.20). Catalysed by beta-Ala-His dipeptidase: CNDP1.
* L-Aspartate => beta-Alanine. L-Aspartate <=> beta-Alanine + CO2 (R00489, EC 4.1.1.11, 4.1.1.15). Catalysed by glutamate decarboxylase: GAD1 (130581183), GAD2 (130584224); sulfinoalanine decarboxylase / aspartate 1-decarboxylase: GADL1 (130581741), 130587082.
* Malonyl-CoA => Acetyl-CoA. Malonyl-CoA <=> Acetyl-CoA + CO2 (R00233, EC 4.1.1.9). Catalysed by malonyl-CoA decarboxylase: MLYCD (130582964).
* Spermine => Spermidine + 3-Aminopropanal. Spermine + Oxygen + H2O <=> Spermidine + 3-Aminopropanal + Hydrogen peroxide (R09076, EC 1.5.3.16). Catalysed by spermine oxidase: SMOX (130575424).
* 3-Aminopropanal => beta-Alanine. 3-Aminopropanal + NAD+ + H2O <=> beta-Alanine + NADH + H+ (R00904, EC 1.2.1.3, 1.2.1.5). Catalysed by aldehyde dehydrogenase (NAD+): ALDH2 (130580492), ALDH16A1 (130586916), ALDH3A2 (130576933); aldehyde dehydrogenase (NAD(P)+): 130583327, 130583330; aldehyde dehydrogenase family 9 member A1: ALDH9A1 (130583591); aldehyde dehydrogenase family 7 member A1: ALDH7A1 (130574509).
* 4-Aminobutyraldehyde => 4-Aminobutanoate. 4-Aminobutyraldehyde + NAD+ + H2O <=> 4-Aminobutanoate + NADH + H+ (R02549, EC 1.2.1.3). Catalysed by aldehyde dehydrogenase (NAD+): ALDH2, ALDH16A1, ALDH3A2; aldehyde dehydrogenase family 9 member A1: ALDH9A1; aldehyde dehydrogenase family 7 member A1: ALDH7A1.
* 1,3-Diaminopropane => 3-Aminopropanal. 1,3-Diaminopropane + Oxygen + H2O <=> 3-Aminopropanal + Ammonia + Hydrogen peroxide (R03139, EC 1.4.3.21). Catalysed by primary-amine oxidase: 130581429, 130581455.

## Compounds on the reference map, across all species
Acetyl-CoA; L-Aspartate; Malonyl-CoA; beta-Alanine; Propanoyl-CoA; Uracil; L-Histidine; 3-Oxopropanoate; Spermidine; 4-Aminobutanoate; Malonate; Carnosine; 5,6-Dihydrouracil; 4-Aminobutyraldehyde; Spermine; Propynoate; Pantothenate; Propenoyl-CoA; 1,3-Diaminopropane; 3-Hydroxypropanoate; N-Acetyl-beta-alanine; beta-Alanyl-N(pi)-methyl-L-histidine; beta-Alanyl-CoA; 3-Ureidopropionate; D-4'-Phosphopantothenate; Quinolinate; beta-Alanyl-L-arginine; beta-Alanyl-L-lysine; 3-Aminopropanal; 3-Hydroxypropionyl-CoA; beta-Nitropropanoate; 3-Aminopropiononitrile

This pathway is beta-Alanine metabolism - Malurus melanocephalus (red-backed fairy wren).
KEGG pathway mmea00410
Class: Metabolism > Metabolism of other amino acids

## Modules complete in this genome
* Pyrimidine degradation, uracil => beta-alanine, thymine => 3-aminoisobutanoate (M00046)

## Related pathways
* Fatty acid biosynthesis; Pyrimidine metabolism; Alanine, aspartate and glutamate metabolism; Arginine and proline metabolism; Propanoate metabolism; Pantothenate and CoA biosynthesis
